Organism: Solirubrobacter pauli. Proteins placed by automatic annotation (unreviewed entries).

Member: aconitate hydratase (EC 4.2.1.3). Genes: C8N24_1924 (A0A660LCV3)
  citrate = D-threo-isocitrate [RHEA:10336]
Member: 3-isopropylmalate dehydratase (EC 4.2.1.33). Genes: leuC (C8N24_5725, A0A660L177)
  (2R,3S)-3-isopropylmalate = (2S)-2-isopropylmalate [RHEA:32287]

Pathway: propanoate degradation (organic acid metabolism) in Solirubrobacter pauli.
